# Cortisol synthesis and secretion - Trichechus manatus latirostris (Florida manatee)
KEGG pathway tmu04927
Organism: Trichechus manatus latirostris (Florida manatee) (Eukaryotes > Animals > Mammals > other Eutheria)
Derived from the reference map by orthology, which does not show that the pathway is active here.
Class: Organismal Systems > Endocrine system

Cortisol is the main endogenous glucocorticoid, which affects a plethora of physiological functions, e.g., lipid and glucose metabolism, metabolic homeostasis and adaptation to stress. Cortisol production is primarily regulated by corticotropin (ACTH) in zona fasciculata. The stimulatory effect of ACTH on cortisol synthesis depends on cAMP dependent signaling, but also involves membrane depolarization and increased cytosolic Ca2+. Each of cAMP and Ca2+ induces the expression of StAR, stimulating intramitochondrial cholesterol transfer, as well as the steroidogenic enzymes in the pathway from cholesterol to cortisol (e.g., CHE, CYP17A1, CYP11B1).

[Interactions and regulation (reference wiring, genes placed by orthology)]
  MC2R binds MRAP.
  POMC activates MC2R.
  MC2R activates GNAS/101348142 [GNAS].
  GNAS/101348142 [GNAS] activates ADCY1 group (ADCY1, ADCY2, ADCY3, ADCY4, ADCY5, ADCY6, ADCY7, ADCY8, ADCY9).
  ADCY1 group activates 3',5'-Cyclic AMP.
  3',5'-Cyclic AMP activates PRKACB/PRKACA.
  PRKACB/PRKACA inhibits KCNK2.
  PRKACB/PRKACA activates NR5A1, NR4A1, SP1, PBX1 and CREB1 group (CREB1, ATF2, ATF4, CREB3L3, CREB3L2, CREB3L4, CREB3L1, CREB3, CREB5, ATF6B).
  NR5A1 induces expression of 101354125 [CYP11B1], 101354636 [CYP17A], STAR and NCEH1.
  KCNK2 indirectly activates CACNA1G/CACNA1H/CACNA1I.
  CREB1 group induces expression of STAR, 101354125 [CYP11B1], 101354636 [CYP17A] and NCEH1.
  PBX1 induces expression of 101354125 [CYP11B1], 101354636 [CYP17A], STAR and NCEH1.
  SP1 induces expression of 101354125 [CYP11B1], 101354636 [CYP17A], STAR and NCEH1.
  NR4A1 induces expression of 101354125 [CYP11B1], 101354636 [CYP17A], STAR and NCEH1.
  AGT activates AGTR1.
  AGTR1 activates GNA11/101347192 [GNAQ].
  GNA11/101347192 [GNAQ] activates PLCB1 group (PLCB1, PLCB2, PLCB3, PLCB4).
  GNA11/101347192 [GNAQ] indirectly inhibits KCNK2.
  PLCB1 group activates D-myo-Inositol 1,4,5-trisphosphate.
  D-myo-Inositol 1,4,5-trisphosphate activates ITPR1/ITPR2/ITPR3.
  NR0B1 inhibits NR5A1.
  Calcium cation inhibits KCNK2.

[Genes]
  POMC (101350203): pro-opiomelanocortin [K05228]
  MC2R (101345427): adrenocorticotropic hormone receptor [K04200]
  MRAP (101359144): melanocortin-2 receptor accessory protein [K22398]
  GNAS (101361837): guanine nucleotide-binding protein G(s) subunit alpha [K04632]
  101348142: guanine nucleotide-binding protein G(s) subunit alpha [K04632]
  ADCY1 (101354868): adenylate cyclase 1 [K08041; EC 4.6.1.1]
  ADCY2 (101360334): adenylate cyclase 2 [K08042; EC 4.6.1.1]
  ADCY3 (101349290): adenylate cyclase 3 [K08043; EC 4.6.1.1]
  ADCY4 (101350438): adenylate cyclase 4 [K08044; EC 4.6.1.1]
  ADCY5 (101346041): adenylate cyclase 5 [K08045; EC 4.6.1.1]
  ADCY6 (101349243): adenylate cyclase 6 [K08046; EC 4.6.1.1]
  ADCY7 (101341715): adenylate cyclase 7 [K08047; EC 4.6.1.1]
  ADCY8 (101350704): adenylate cyclase 8 [K08048; EC 4.6.1.1]
  ADCY9 (101344705): adenylate cyclase 9 [K08049; EC 4.6.1.1]
  PDE8A (101358375): high affinity cAMP-specific and IBMX-insensitive 3',5'-cyclic phosphodiesterase 8A isoform X1 [K18437; EC 3.1.4.53]
  PDE8B (101359618): high affinity cAMP-specific and IBMX-insensitive 3',5'-cyclic phosphodiesterase 8B [K18437; EC 3.1.4.53]
  PRKACB (101342638): cAMP-dependent protein kinase catalytic subunit beta isoform X1 [K04345; EC 2.7.11.11]
  PRKACA (101348995): cAMP-dependent protein kinase catalytic subunit alpha [K04345; EC 2.7.11.11]
  NR0B1 (101354369): nuclear receptor subfamily 0 group B member 1 [K08562]
  NR5A1 (101359885): steroidogenic factor 1 isoform X1 [K08560]
  NR4A1 (101346441): nuclear receptor subfamily 4 group A member 1 isoform X2 [K04465]
  SP1 (101349790): transcription factor Sp1 [K04684]
  PBX1 (101356255): pre-B-cell leukemia transcription factor 1 isoform X1 [K09355]
  CREB1 (101356881): cyclic AMP-responsive element-binding protein 1 isoform X1 [K05870]
  ATF2 (101359884): cyclic AMP-dependent transcription factor ATF-2 [K04450]
  ATF4 (101345357): cyclic AMP-dependent transcription factor ATF-4 [K04374]
  CREB3L3 (101355964): cyclic AMP-responsive element-binding protein 3-like protein 3 [K09048]
  CREB3L2 (101349137): cyclic AMP-responsive element-binding protein 3-like protein 2 [K09048]
  CREB3L4 (101344337): cyclic AMP-responsive element-binding protein 3-like protein 4 [K09048]
  CREB3L1 (101344076): cyclic AMP-responsive element-binding protein 3-like protein 1 [K09048]
  CREB3 (101352607): cyclic AMP-responsive element-binding protein 3 [K09048]
  CREB5 (101345798): cyclic AMP-responsive element-binding protein 5 isoform X1 [K09047]
  ATF6B (101359783): cyclic AMP-dependent transcription factor ATF-6 beta [K09049]
  101354125: cytochrome P450 11B1, mitochondrial isoform X1 [K00497; EC 1.14.15.4]
  101354636: steroid 17-alpha-hydroxylase/17,20 lyase [K00512; EC 1.14.14.19, 1.14.14.32]
  STAR (101340320): steroidogenic acute regulatory protein, mitochondrial [K16931]
  NCEH1 (101359651): neutral cholesterol ester hydrolase 1 [K14349; EC 3.1.1.-]
  AGT (101351576): angiotensinogen [K09821]
  AGTR1 (101346145): type-1 angiotensin II receptor [K04166]
  101347192: guanine nucleotide-binding protein G(q) subunit alpha [K04634]
  GNA11 (101345890): guanine nucleotide-binding protein subunit alpha-11 [K04635]
  PLCB1 (101352296): 1-phosphatidylinositol 4,5-bisphosphate phosphodiesterase beta-1 isoform X1 [K05858; EC 3.1.4.11]
  PLCB2 (101349967): 1-phosphatidylinositol 4,5-bisphosphate phosphodiesterase beta-2 isoform X1 [K05858; EC 3.1.4.11]
  PLCB3 (101344242): 1-phosphatidylinositol 4,5-bisphosphate phosphodiesterase beta-3 [K05858; EC 3.1.4.11]
  PLCB4 (101361375): 1-phosphatidylinositol 4,5-bisphosphate phosphodiesterase beta-4 [K05858; EC 3.1.4.11]
  ITPR1 (101346534): inositol 1,4,5-trisphosphate receptor type 1 [K04958]
  ITPR2 (101356404): inositol 1,4,5-trisphosphate receptor type 2 [K04959]
  ITPR3 (101354392): inositol 1,4,5-trisphosphate receptor type 3 [K04960]
  KCNK2 (101349413): potassium channel subfamily K member 2 isoform X1 [K04913]
  CACNA1G (101351856): voltage-dependent T-type calcium channel subunit alpha-1G isoform X1 [K04854]
  CACNA1H (101344111): voltage-dependent T-type calcium channel subunit alpha-1H [K04855]
  CACNA1I (101345870): voltage-dependent T-type calcium channel subunit alpha-1I [K04856]
  CACNA1C (101360945): voltage-dependent L-type calcium channel subunit alpha-1C isoform X1 [K04850]
  CACNA1D (101357085): voltage-dependent L-type calcium channel subunit alpha-1D isoform X1 [K04851]
  CACNA1F (101340818): voltage-dependent L-type calcium channel subunit alpha-1F isoform X1 [K04853]
  CACNA1S (101343945): voltage-dependent L-type calcium channel subunit alpha-1S [K04857]
  101348360: calcium release-activated calcium channel protein 1 [K16056]
  KCNA4 (101352074): potassium voltage-gated channel subfamily A member 4 [K04877]
  KCNK3 (101355436): potassium channel subfamily K member 3 [K04914]
  LDLR (101342003): low-density lipoprotein receptor [K12473]
  SCARB1 (101343540): scavenger receptor class B member 1 [K13885]
  101357207: cholesterol side-chain cleavage enzyme, mitochondrial [K00498; EC 1.14.15.6]
  HSD3B2 (101358325): 3 beta-hydroxysteroid dehydrogenase/Delta 5-->4-isomerase type 2 [K00070; EC 1.1.1.145, 5.3.3.1]
  101359524: steroid 21-hydroxylase [K00513; EC 1.14.14.16]

[Compounds on the reference map, across all species]
AMP; Calcium cation; Cholesterol; Potassium cation; Progesterone; 3',5'-Cyclic AMP; Cortisol; 17alpha-Hydroxyprogesterone; D-myo-Inositol 1,4,5-trisphosphate; Pregnenolone; 17alpha-Hydroxypregnenolone; 11-Deoxycortisol

[Related pathways]
  Steroid hormone biosynthesis; Calcium signaling pathway; cAMP signaling pathway; Aldosterone-regulated sodium reabsorption
